# DNA damage response > base excision repair (BER) > oxoguanine DNA glycosylase (OGG1)

Organism: Oropetium thomaeum
Source: MapMan bin assignment (PLAZA 5.0)

Genes assigned to this bin (1):
- Ot_Chr1_g11430

Identifier: 14.5.2
Parent bin: DNA damage response > base excision repair (BER)
